Fatty acid beta-oxidation in Roseovarius gaetbuli

Class: Lipid metabolism. Proteins placed by automatic annotation (unreviewed entries).

Member: 3-hydroxyacyl-CoA dehydrogenase (EC 1.1.1.35). Genes: fadJ_2 (ROG8370_02155, A0A1X6ZEP4)
  a (3S)-3-hydroxyacyl-CoA + NAD(+) = a 3-oxoacyl-CoA + NADH + H(+) [RHEA:22432]
